Organism: Zea mays
Source: MapMan bin assignment (MapMan store resource 537)

Genes assigned to this bin (4):
LOC100279822, LOC100282324, LOC100191838, LOC100194360

MapMan bin: Coenzyme metabolism > S-adenosyl methionine (SAM) cycle > S-adenosyl methionine synthetase (MAT)
Identifier: 7.3.1
Parent bin: Coenzyme metabolism > S-adenosyl methionine (SAM) cycle
